Organism: Heterocephalus glaber
Source: Rat Genome Database Pathway Ontology annotations
Evidence codes: ISO sequence orthology

Genes annotated directly (1):
- Hmgcr (3-hydroxy-3-methylglutaryl-CoA reductase): ISO PMID:19461650

Further genes annotated to more specific terms (5):
- Akt2 (AKT serine/threonine kinase 2)
- Ins (insulin)
- Abcc8 (ATP binding cassette subfamily C member 8)
- Insr (insulin receptor)
- Kcnj11 (potassium inwardly rectifying channel subfamily J member 11)

Pathway: metabolic syndrome X pathway
The metabolic syndrome is a multiphenotypic condition with concurrent features of several diseases and metabolic abnormalities. Insulin resistance, obesity and hypertension are considered risk factors. Alterations in lipid, glucose and cholesterol metabolic pathways, among others, can contribute to the multifactorial metabolic syndrome and the conditions associated with it.
Identifier: PW:0000174
Synonyms: abdominal obesity-metabolic syndrome 1 pathway; dysmetabolic syndrome X pathway; metabolic syndrome pathway
Parent terms: is a cardiovascular system disease pathway; is a metabolic disease pathway
Child terms with annotated genes: type 2 diabetes mellitus pathway (5)
